# Riboflavin metabolism - Nitratireductor rhodophyticola
KEGG pathway nrh00740
Organism: Nitratireductor rhodophyticola (Prokaryotes > Bacteria > Alphaproteobacteria > Nitratireductor)
The steps and any description are KEGG's general ones. This genome's genes are matched to them by orthology.
Class: Metabolism > Metabolism of cofactors and vitamins

[Riboflavin biosynthesis, plants and bacteria, GTP => riboflavin/FMN/FAD (module M00125, partly present)]
1) GTP => 2,5-Diamino-6-(5-phospho-D-ribosylamino)pyrimidin-4(3H)-one. GTP + 4 H2O <=> Formate + 2,5-Diamino-6-(5-phospho-D-ribosylamino)pyrimidin-4(3H)-one + 2 Orthophosphate (R00425, EC 3.5.4.25). Catalysed by 3,4-dihydroxy 2-butanone 4-phosphate synthase / GTP cyclohydrolase II: ribB (T8J41_19370).
2) 2,5-Diamino-6-(5-phospho-D-ribosylamino)pyrimidin-4(3H)-one => 5-Amino-6-(5'-phosphoribosylamino)uracil. 2,5-Diamino-6-(5-phospho-D-ribosylamino)pyrimidin-4(3H)-one + H2O <=> 5-Amino-6-(5'-phosphoribosylamino)uracil + Ammonia (R03459, EC 3.5.4.26). Catalysed by diaminohydroxyphosphoribosylaminopyrimidine deaminase / 5-amino-6-(5-phosphoribosylamino)uracil reductase: ribD (T8J41_17655).
3) 5-Amino-6-(5'-phosphoribosylamino)uracil => 5-Amino-6-(5'-phospho-D-ribitylamino)uracil. 5-Amino-6-(5'-phospho-D-ribitylamino)uracil + NADP+ <=> 5-Amino-6-(5'-phosphoribosylamino)uracil + NADPH + H+ (R03458, EC 1.1.1.193). Catalysed by diaminohydroxyphosphoribosylaminopyrimidine deaminase / 5-amino-6-(5-phosphoribosylamino)uracil reductase: ribD.
4) 5-Amino-6-(5'-phospho-D-ribitylamino)uracil => 5-Amino-6-(1-D-ribitylamino)uracil. Reaction R07280. No gene is listed for this step.
5) New starting compound: D-Ribulose 5-phosphate => L-3,4-Dihydroxybutan-2-one 4-phosphate. D-Ribulose 5-phosphate <=> L-3,4-Dihydroxybutan-2-one 4-phosphate + Formate (R07281, EC 4.1.99.12). Catalysed by 3,4-dihydroxy 2-butanone 4-phosphate synthase / GTP cyclohydrolase II: ribB.
6) 5-Amino-6-(1-D-ribitylamino)uracil + L-3,4-Dihydroxybutan-2-one 4-phosphate => 6,7-Dimethyl-8-(D-ribityl)lumazine. 5-Amino-6-(1-D-ribitylamino)uracil + L-3,4-Dihydroxybutan-2-one 4-phosphate <=> 6,7-Dimethyl-8-(D-ribityl)lumazine + 2 H2O + Orthophosphate (R04457, EC 2.5.1.78). Catalysed by 6,7-dimethyl-8-ribityllumazine synthase: ribH (T8J41_17645), T8J41_18450.
7) 6,7-Dimethyl-8-(D-ribityl)lumazine => Riboflavin. 2 6,7-Dimethyl-8-(D-ribityl)lumazine <=> Riboflavin + 5-Amino-6-(1-D-ribitylamino)uracil (R00066, EC 2.5.1.9). Catalysed by riboflavin synthase: T8J41_17650.
8) Riboflavin => FMN. ATP + Riboflavin <=> ADP + FMN (R00549, EC 2.7.1.26). Catalysed by riboflavin kinase / FMN adenylyltransferase: T8J41_01235.
9) FMN => FAD. ATP + FMN <=> Diphosphate + FAD (R00161, EC 2.7.7.2). Catalysed by riboflavin kinase / FMN adenylyltransferase: T8J41_01235.

[Further reactions]
* Reduced FMN => Dimethylbenzimidazole. Reduced FMN + Oxygen <=> Dimethylbenzimidazole + D-Erythrose 4-phosphate + H2O (R09083, EC 1.13.11.79). Catalysed by 5,6-dimethylbenzimidazole synthase: bluB (T8J41_13475).
